L-arginine biosynthesis in Flavobacterium noncentrifugens

Class: Amino-acid biosynthesis. Proteins placed by automatic annotation (unreviewed entries).

Sub-pathway: carbamoyl phosphate from bicarbonate
Step 1 of 1: carbamoyl-phosphate synthase (glutamine-hydrolyzing) (EC 6.3.5.5). Genes: carA (SAMN04487935_1180, A0A1G8V6H8)
  hydrogencarbonate + L-glutamine + 2 ATP + H2O = carbamoyl phosphate + L-glutamate + 2 ADP + phosphate + 2 H(+) [RHEA:18633]
  L-glutamine + H2O = L-glutamate + NH4(+) [RHEA:15889]
